L-methionine biosynthesis via salvage pathway in Granulicella aggregans

Class: Amino-acid biosynthesis. Proteins placed by automatic annotation (unreviewed entries).

Sub-pathway: S-methyl-5-thio-alpha-D-ribose 1-phosphate from S-methyl-5'-thioadenosine (phosphorylase route)
Step 1 of 1: S-methyl-5'-thioadenosine phosphorylase (EC 2.4.2.28). Genes: mtnP (HDF16_000567, A0A7W7Z9P1)
  S-methyl-5'-thioadenosine + phosphate = 5-(methylsulfanyl)-alpha-D-ribose 1-phosphate + adenine [RHEA:11852]

Sub-pathway: L-methionine from S-methyl-5-thio-alpha-D-ribose 1-phosphate
Step 1 of 6: S-methyl-5-thioribose-1-phosphate isomerase (EC 5.3.1.23). Genes: mtnA (HDF16_000802, A0A7W8E1S1)
  5-(methylsulfanyl)-alpha-D-ribose 1-phosphate = 5-(methylsulfanyl)-D-ribulose 1-phosphate [RHEA:19989]
